L-tryptophan biosynthesis in Metabacillus sediminilitoris

Class: Amino-acid biosynthesis. Proteins placed by automatic annotation (unreviewed entries).

Sub-pathway: L-tryptophan from chorismate
Step 1 of 5: anthranilate synthase (EC 4.1.3.27). Genes: trpE (E6W99_00290, A0A4S4C4V4)
  chorismate + L-glutamine = anthranilate + pyruvate + L-glutamate + H(+) [RHEA:21732]
Step 2 of 5: anthranilate phosphoribosyltransferase (EC 2.4.2.18). Genes: trpD (E6W99_00285, A0A4S4C4V2)
  N-(5-phospho-beta-D-ribosyl)anthranilate + diphosphate = 5-phospho-alpha-D-ribose 1-diphosphate + anthranilate [RHEA:11768]
Step 4 of 5: indole-3-glycerol-phosphate synthase (EC 4.1.1.48). Genes: trpC (E6W99_00280, A0A4S4C4X0)
  1-(2-carboxyphenylamino)-1-deoxy-D-ribulose 5-phosphate + H(+) = (1S,2R)-1-C-(indol-3-yl)glycerol 3-phosphate + CO2 + H2O [RHEA:23476]
Step 5 of 5: tryptophan synthase (EC 4.2.1.20). Genes: trpA (E6W99_00270, A0A4S4C6D0)
  (1S,2R)-1-C-(indol-3-yl)glycerol 3-phosphate + L-serine = D-glyceraldehyde 3-phosphate + L-tryptophan + H2O [RHEA:10532]
Step 5 of 5: tryptophan synthase (EC 4.2.1.20); phosphoribosylanthranilate isomerase (EC 5.3.1.24). Genes: trpB (E6W99_00275, A0A4S4C4Z0)
  (1S,2R)-1-C-(indol-3-yl)glycerol 3-phosphate + L-serine = D-glyceraldehyde 3-phosphate + L-tryptophan + H2O [RHEA:10532]
  N-(5-phospho-beta-D-ribosyl)anthranilate = 1-(2-carboxyphenylamino)-1-deoxy-D-ribulose 5-phosphate [RHEA:21540]
